Organism: Aquilegia oxysepala
Source: MapMan bin assignment (PLAZA 5.0)

Genes assigned to this bin (1):
- Aqoxy2G02580

MapMan bin: RNA biosynthesis > RNA polymerase II-dependent transcription > RNA polymerase-II assembly and nuclear import > nuclear import factor (RIMA)
Identifier: 15.3.1.2
Parent bin: RNA biosynthesis > RNA polymerase II-dependent transcription > RNA polymerase-II assembly and nuclear import
